Amplification and propagation of coagulation cascade

Organism: Schizosaccharomyces pombe
Source: Reactome R-SPO-9769743

Inferred computationally, by protein orthology, from the curated human pathway; names of forms and residue numbers follow that pathway's proteins.

Parent pathway: Coagulation pathway

Evidence (PubMed): 30046749, 11434702, 19691581, 26513704, 32682574, 36098799, 16673264, 30919939, 12814644, 14697207, 30906986, 29332224

Steps:

Reaction 1: TMEM16F exposes PS, PE on platelets
APLs [cytoplasmic side of plasma membrane] → APLs [external side of plasma membrane]
Catalysed by: ANO6:ANO6:Ca2+ [plasma membrane], phospholipid scramblase activity
Where:
  APLs = any of PE, PS
  PE = phosphatidylethanolamine zwitterion
  PS = 3-sn-phosphatidyl-L-serine
  ANO6:ANO6:Ca2+ = complex of 2 ANO6 (pi030), 2 Ca2+
Evidence (PubMed): 37573365, 31291589, 27810927, 30622179, 31015464, 38492852, 12814644, 26606969, 37106071, 23748496, 23021219, 26417084, 26481309, 36098799, 35978550, 23530199, 30785399, 21107324, 30679690

Participating genes (1): pi030